Protein modification > methylation > protein-S-isoprenylcysteine O-carboxy-methyltransferase
Prasinoderma coloniale, MapMan bin assignment (PLAZA 5.0)

Identifier: 18.10.4
Parent bin: Protein modification > methylation

Genes assigned to this bin (1):
- PRCOL_00002165
